One subsystem of EMBL GEMs Sinorhizobium meliloti 1021, a genome-scale metabolic model of Sinorhizobium meliloti 1021: 8 reactions and 6 genes.
The model file names no subsystems; reactions are grouped by the subsystem or pathway that their identifiers have in BiGG, VMH, KEGG or MetaCyc, so a group may be only a fragment of its pathway.

1. Acyl Carrier Protein Synthase, EC 3.6.1.-
   CoA + H2O => 2 H+ + Pantetheine 4'-phosphate + Adenosine 3',5'-bisphosphate  (cytosol)
   Genes: NP_386469.1

2. Hydroxymethylpyrimidine kinase (CTP)
   4-Amino-5-hydroxymethyl-2-methylpyrimidine + CTP => 4-Amino-2-methyl-5-phosphomethylpyrimidine + CDP + H+  (cytosol)
   Genes: NP_437627.1

3. Hydroxymethylpyrimidine kinase (UTP)
   4-Amino-5-hydroxymethyl-2-methylpyrimidine + UTP => 4-Amino-2-methyl-5-phosphomethylpyrimidine + H+ + UDP  (cytosol)
   Genes: NP_437627.1

4. Hydroxymethylpyrimidine kinase (GTP)
   4-Amino-5-hydroxymethyl-2-methylpyrimidine + GTP => 4-Amino-2-methyl-5-phosphomethylpyrimidine + GDP + H+  (cytosol)
   Genes: NP_437627.1

5. 5,10-methylenetetrahydrofolate reductase (FADH2), EC 1.7.99.5
   FADH2 + H+ + 5,10-Methylenetetrahydrofolate => 5-Methyltetrahydrofolate + FAD  (cytosol)
   Genes: NP_386091.1

6. Phosphopantothenate-cysteine ligase, EC 6.3.2.5
   D-4'-Phosphopantothenate + CTP + L-Cysteine => N-((R)-4-Phosphopantothenoyl)-L-cysteine + CDP + H+ + Phosphate  (cytosol)
   Genes: NP_384464.1

7. Oxygen Independent coproporphyrinogen-III oxidase
   2 S-Adenosyl-L-methionine + Coproporphyrinogen III + 2 NADPH + 2 Ferredoxin (oxidized form 4:2) => 2 CO2 + 2 5'-Deoxyadenosine + 2 H+ + 2 L-Methionine + 2 NADP+ + Protoporphyrinogen IX + 2 Ferredoxin (reduced form 4:2)  (cytosol)
   Genes: NP_384479.1

8. 2C-methyl-D-erythritol 2,4 cyclodiphosphate dehydratase
   2-C-methyl-D-erythritol 2,4-cyclodiphosphate + H+ + Ferredoxin (reduced form 4:2) => 1-hydroxy-2-methyl-2-(E)-butenyl 4-diphosphate + H2O + Ferredoxin (oxidized form 4:2)  (cytosol)
   Genes: NP_387377.1

Subsystem: Vitamins and Cofactor Biosynthesis